FAD biosynthesis in Dichanthelium oligosanthes

Class: Cofactor biosynthesis. Proteins placed by automatic annotation (unreviewed entries).

Other members. Genes: BAE44_0016192 (A0A1E5VCC8)
